Valine, leucine and isoleucine biosynthesis - Oligella urethralis
KEGG pathway our00290
Organism: Oligella urethralis (Prokaryotes > Bacteria > Betaproteobacteria > Oligella)
Projected from a reference pathway through KEGG orthologs, so not all of it need apply to this organism.
Class: Metabolism > Amino acid metabolism

Leucine biosynthesis, 2-oxoisovalerate => 2-oxoisocaproate (module M00432, complete in this genome):
1) 3-Methyl-2-oxobutanoic acid + Acetyl-CoA => alpha-Isopropylmalate. alpha-Isopropylmalate + CoA <=> Acetyl-CoA + 3-Methyl-2-oxobutanoic acid + H2O (R01213, EC 2.3.3.13). Catalysed by 2-isopropylmalate synthase: leuA (CEQ07_11645).
2) alpha-Isopropylmalate <=> (2R,3S)-3-Isopropylmalate. alpha-Isopropylmalate <=> 2-Isopropylmaleate + H2O (R03968, EC 4.2.1.33). Catalysed by 3-isopropylmalate/(R)-2-methylmalate dehydratase large subunit: leuC (CEQ07_05575); 3-isopropylmalate/(R)-2-methylmalate dehydratase small subunit: leuD (CEQ07_05580). Then: (2R,3S)-3-Isopropylmalate <=> 2-Isopropylmaleate + H2O (R04001, EC 4.2.1.33). Catalysed by 3-isopropylmalate/(R)-2-methylmalate dehydratase large subunit: leuC; 3-isopropylmalate/(R)-2-methylmalate dehydratase small subunit: leuD.
3) (2R,3S)-3-Isopropylmalate => 4-Methyl-2-oxopentanoate. (2R,3S)-3-Isopropylmalate + NAD+ <=> (2S)-2-Isopropyl-3-oxosuccinate + NADH + H+ (R04426, EC 1.1.1.85). Catalysed by 3-isopropylmalate dehydrogenase: leuB (CEQ07_05585). Then: 4-Methyl-2-oxopentanoate + CO2 <=> (2S)-2-Isopropyl-3-oxosuccinate (R01652). Non-enzymatic.

Valine/isoleucine biosynthesis, pyruvate => valine / 2-oxobutanoate => isoleucine (module M00019, partly present):
1) Pyruvate => (S)-2-Acetolactate. (S)-2-Acetolactate + CO2 <=> 2 Pyruvate (R00226, EC 2.2.1.6). Catalysed by acetolactate synthase I/II/III large subunit: ilvB (CEQ07_09420), ilvB (CEQ07_11500); acetolactate synthase I/III small subunit: CEQ07_09415.
2) (S)-2-Acetolactate <=> 3-Hydroxy-3-methyl-2-oxobutanoic acid (R05071, EC 1.1.1.86). Catalysed by ketol-acid reductoisomerase: CEQ07_09410.
3) 3-Hydroxy-3-methyl-2-oxobutanoic acid <=> (R)-2,3-Dihydroxy-3-methylbutanoate. (R)-2,3-Dihydroxy-3-methylbutanoate + NADP+ <=> 3-Hydroxy-3-methyl-2-oxobutanoic acid + NADPH + H+ (R04440, EC 1.1.1.86). Catalysed by ketol-acid reductoisomerase: CEQ07_09410.
  Alternative to steps 2-3: (S)-2-Acetolactate => (R)-2,3-Dihydroxy-3-methylbutanoate. (R)-2,3-Dihydroxy-3-methylbutanoate + NADP+ <=> (S)-2-Acetolactate + NADPH + H+ (R04439, EC 1.1.1.86). Catalysed by ketol-acid reductoisomerase: CEQ07_09410.
4) (R)-2,3-Dihydroxy-3-methylbutanoate => 3-Methyl-2-oxobutanoic acid. (R)-2,3-Dihydroxy-3-methylbutanoate <=> 3-Methyl-2-oxobutanoic acid + H2O (R04441, EC 4.2.1.9). Catalysed by dihydroxy-acid dehydratase: CEQ07_00925.
5) 3-Methyl-2-oxobutanoic acid => L-Valine. Reaction R01214. No gene is listed for this step.
6) New starting compound: 2-Oxobutanoate => (S)-2-Aceto-2-hydroxybutanoate. Pyruvate + 2-Oxobutanoate <=> (S)-2-Aceto-2-hydroxybutanoate + CO2 (R08648, EC 2.2.1.6). Catalysed by acetolactate synthase I/II/III large subunit: ilvB; acetolactate synthase I/III small subunit: CEQ07_09415.
7) (S)-2-Aceto-2-hydroxybutanoate <=> (R)-3-Hydroxy-3-methyl-2-oxopentanoate (R05069, EC 1.1.1.86). Catalysed by ketol-acid reductoisomerase: CEQ07_09410.
8) (R)-3-Hydroxy-3-methyl-2-oxopentanoate <=> (R)-2,3-Dihydroxy-3-methylpentanoate. (R)-2,3-Dihydroxy-3-methylpentanoate + NADP+ <=> (R)-3-Hydroxy-3-methyl-2-oxopentanoate + NADPH + H+ (R05068, EC 1.1.1.86). Catalysed by ketol-acid reductoisomerase: CEQ07_09410.
9) (R)-2,3-Dihydroxy-3-methylpentanoate => (S)-3-Methyl-2-oxopentanoic acid. (R)-2,3-Dihydroxy-3-methylpentanoate <=> (S)-3-Methyl-2-oxopentanoic acid + H2O (R05070, EC 4.2.1.9). Catalysed by dihydroxy-acid dehydratase: CEQ07_00925.
10) (S)-3-Methyl-2-oxopentanoic acid => L-Isoleucine. Reaction R02199. No gene is listed for this step.

Isoleucine biosynthesis, pyruvate => 2-oxobutanoate (module M00535, partly present):
1) Pyruvate => (R)-2-Methylmalate. Reaction R07399. No gene is listed for this step.
2) (R)-2-Methylmalate => 2-Methylmaleate. (R)-2-Methylmalate <=> 2-Methylmaleate + H2O (R03896, EC 4.2.1.35). Catalysed by 3-isopropylmalate/(R)-2-methylmalate dehydratase large subunit: leuC; 3-isopropylmalate/(R)-2-methylmalate dehydratase small subunit: leuD.
3) 2-Methylmaleate => D-erythro-3-Methylmalate. 2-Methylmaleate + H2O <=> D-erythro-3-Methylmalate (R03898, EC 4.2.1.35). Catalysed by 3-isopropylmalate/(R)-2-methylmalate dehydratase large subunit: leuC; 3-isopropylmalate/(R)-2-methylmalate dehydratase small subunit: leuD.
4) D-erythro-3-Methylmalate => 2-Oxobutanoate. 2-Oxobutanoate + CO2 + NADH + H+ <=> D-erythro-3-Methylmalate + NAD+ (R00994, EC 1.1.1.85). Catalysed by 3-isopropylmalate dehydrogenase: leuB.

Further reactions:
  L-Threonine => 2-Oxobutanoate. L-Threonine <=> 2-Oxobutanoate + Ammonia (R00996, EC 4.3.1.19). Catalysed by threonine dehydratase: ilvA (CEQ07_09825).

Modules complete in this genome:
  Leucine biosynthesis, 2-oxoisovalerate => 2-oxoisocaproate (M00432)
